IMP biosynthesis via de novo pathway in Malacoplasma penetrans HF-2

Class: Purine metabolism. Proteins placed by automatic annotation (unreviewed entries).

Sub-pathway: 5-amino-1-(5-phospho-D-ribosyl)imidazole-4-carboxamide from 5-amino-1-(5-phospho-D-ribosyl)imidazole-4-carboxylate
Step 2 of 2: adenylosuccinate lyase (EC 4.3.2.2). Genes: MYPE5820 (Q8EVI2)
  (2S)-2-[5-amino-1-(5-phospho-beta-D-ribosyl)imidazole-4-carboxamido]succinate = 5-amino-1-(5-phospho-beta-D-ribosyl)imidazole-4-carboxamide + fumarate [RHEA:23920]
  N(6)-(1,2-dicarboxyethyl)-AMP = fumarate + AMP [RHEA:16853]
